superpathway of thiamine diphosphate biosynthesis III (eukaryotes)

Organism: Arabidopsis halleri
Source: AhalleriCyc enzyme list, placed on PMN pathways by enzyme name (computationally predicted pathway/genome database)

Reaction steps:
[4-amino-2-methyl-5-diphosphomethylpyrimidine biosynthesis]
1. S-adenosyl-L-methionine + 5-amino-1-(5-phospho-β-D-ribosyl)imidazole => 4-amino-2-methyl-5-(phosphooxymethyl)pyrimidine + 5'-deoxyadenosine + L-methionine + formate + carbon monoxide + 3 H+ (EC 4.1.99.17; PYRIMSYN1-RXN)
   enzyme: phosphomethylpyrimidine synthase, encoded by Ah4G14320
2. 4-amino-2-methyl-5-(phosphooxymethyl)pyrimidine + ATP => 4-amino-2-methyl-5-(diphosphooxymethyl)pyrimidine + ADP (EC 2.7.4.7; PYRIMSYN3-RXN)
   enzyme: phosphomethylpyrimidine kinase, encoded by Ah1G26900
[thiazole biosynthesis III (eukaryotes)]
3. glycine + a [protein]-L-cysteine + NAD+ => 2-carboxylate-4-methyl-5-beta-(ethyl adenosine 5-diphosphate) thiazole + nicotinamide + a [protein]-2-aminoprop-2-enoate + 3 H2O + 2 H+ (EC 2.4.2.60; RXNQT-4300)
   enzyme: thiazole synthase (eucaryotic), encoded by Ah8G20120
4. 2-carboxylate-4-methyl-5-beta-(ethyl adenosine 5-diphosphate) thiazole + H2O => AMP + 4-methyl-5-(2-phosphooxyethyl)thiazole + CO2 + H+ (RXNQT-4301)
   enzyme: 4-methyl-5-(2-phosphonooxyethyl)thiazole synthase, encoded by Ah8G20120
[thiamine diphosphate biosynthesis IV (eukaryotes)]
5. 4-methyl-5-(2-phosphooxyethyl)thiazole + 4-amino-2-methyl-5-(diphosphooxymethyl)pyrimidine + H+ => thiamine phosphate + diphosphate (EC 2.5.1.3; THI-P-SYN-RXN)
   enzyme: thiamine phosphate synthase, encoded by Ah1G02590, Ah1G24440, Ah1G26900
6. thiamine phosphate + H2O => thiamine + phosphate (EC 3.1.3.100; RXNQT-4191)
   no enzyme is linked to this step in the database
7. thiamine + ATP => H+ + thiamine diphosphate + AMP (EC 2.7.6.2; THIAMIN-PYROPHOSPHOKINASE-RXN)
   enzyme: thiamine pyrophosphokinase, encoded by Ah6G21440, Ah6G21450

Genes (7): Ah4G14320, Ah1G26900, Ah8G20120, Ah1G02590, Ah1G24440, Ah6G21440, Ah6G21450

Identifier: THISYNARA-PWY
Synonyms: vitamin B1 biosynthesis IV (eukaryotes); thiamine diphosphate biosynthesis (plants)
Pathway class: Thiamine Biosynthesis
Sub-pathways: thiazole biosynthesis III (eukaryotes); thiamine diphosphate biosynthesis IV (eukaryotes); 4-amino-2-methyl-5-diphosphomethylpyrimidine biosynthesis
Evidence in the reference record: computational

Summary (from the reference record of this pathway):
General Background Thiamine diphosphate, also known as vitamin B1, is known to play a fundamental role in energy metabolism. It is an essential cofactor for a variety of enzymes such as transketolase, pyruvate dehydrogenase, pyruvate decarboxylase, and α-ketoglutarate dehydrogenase [PMID 15326535]. Its discovery followed from the original early research on the anti-beriberi factor found in rice bran. Beriberi, a neurological disease, was particularly prevalent in Asia, where the refining of rice resulted in the removal of the thiamine-containing husk. Thiamine is synthesized de novo by microorganisms, plants and some lower eukaryotes (e.g. Plasmodium), but not by higher eukaryotes, which must obtain it through their diet. About This Pathway The thiamine biosynthesis pathway illustrated here has been most extensively studied in the yeast Saccharomyces cerevisiae and the plant Arabidopsis thaliana col. Thiamine phosphate is formed by the coupling of two moieties, the pyrimidine 4-amino-2-methyl-5-(diphosphomethyl)pyrimidine and the thiazole 4-methyl-5-(2-phosphooxyethyl)thiazole, which are produced by two different pathways. In eukaryotes thiamine phosphate is first dephosphorylated intothiamine, which is diphosphorylated to thiamine diphosphate, the activive form of thiamine. The occurrence of thiamine triphosphate in plants has also been demonstrated; however the physiological function of that compound remains to be shown [PMID 12943234]. While many of the enzymes involved in eukaryotic thiamine biosynthesis have been identified, most of the enzymes have not been extensively characterized at a biochemical level. Moreover, several steps in the pathway require further clarification. For example, the source of the sulfur in thiazole has not been identified, and the gene encoding the putative TMP phosphatase has not been discovered. The subcellular compartmentalization of thiamine biosynthesis is also a subject of on-going investigation. The Arabidopsis proteins TH1, ThiC, and TH1 all localize to the chloroplasts [PMID 18048325, 18332905, 17174261, 11575719], but THI1 can also localize to the mitochondria [PMID 11575719]. The downstream TPK1 and TPK2 enzymes are both cytosolic in Arabidopsis [PMID 17611796], suggesting that intermediates in the vitamin B1 biosynthesis pathway may need to be transported out of organelles for thiamine diphosphate synthesis to be completed. In addition, because TPP is used as a cofactor for enzymes present in different organelles, TPP transporters likely exist as well [PMID 17611796].
